A KEGG organism pathway
Organism: Oceanicola sp. D3 (Prokaryotes > Bacteria > Alphaproteobacteria > Oceanicola)
Projected from a reference pathway through KEGG orthologs, so not all of it need apply to this organism.
Only part of this genome's gene assignments is listed here.

[Genes]
* cysE (FHY55_11245): serine O-acetyltransferase [K00640; EC 2.3.1.30]

Name of this pathway: Exopolysaccharide biosynthesis - Oceanicola sp. D3
KEGG pathway ocd00543
Class: Metabolism > Glycan biosynthesis and metabolism
